EMBL GEMs Arcobacter cibarius LMG 21996: Transport, Outer Membrane Porin
Organism: Arcobacter cibarius LMG 21996
59 reactions and 1 gene.
The model file names no subsystems; reactions are grouped by the subsystem or pathway that their identifiers have in BiGG, VMH, KEGG or MetaCyc, so a group may be only a fragment of its pathway.

- L-alanine-D-glutamate-meso-2,6-diaminoheptanedioate [extracellular space] <-> L-alanine-D-glutamate-meso-2,6-diaminoheptanedioate [periplasm]. LalaDgluMdap (tripeptide) transport via diffusion (extracellular to periplasm), no gene assigned.
- L-alanine-D-glutamate-meso-2,6-diaminoheptanedioate-D-alanine [extracellular space] <-> L-alanine-D-glutamate-meso-2,6-diaminoheptanedioate-D-alanine [periplasm]. LalaDgluMdapDala (pentapeptide) transport via diffusion (extracellular to periplasm), no gene assigned.
- Acetate [extracellular space] <-> Acetate [periplasm]. Acetate transport via diffusion (extracellular to periplasm), encoded by WP_024774865.1.
- N-Acetyl-D-glucosamine(anhydrous)N-Acetylmuramic acid [extracellular space] <-> N-Acetyl-D-glucosamine(anhydrous)N-Acetylmuramic acid [periplasm]. GlcNAc-anhMurNAc transport via diffusion (extracellular to periplasm), no gene assigned.
- L-Asparagine [extracellular space] <-> L-Asparagine [periplasm]. L-asparagine transport via diffusion (extracellular to periplasm), no gene assigned.
- Arsenite [extracellular space] <-> Arsenite [periplasm]. Arsenite transport via diffusion (extracellular to periplasm), no gene assigned.
- Butanesulfonate [extracellular space] <-> Butanesulfonate [periplasm]. Butanesulfonate transport via diffusion (extracellular to periplasm), encoded by WP_024774865.1.
- Butyrate (n-C4:0) [extracellular space] <-> Butyrate (n-C4:0) [periplasm]. Butyrate transport via diffusion (extracellular to periplasm), encoded by WP_024774865.1.
- Calcium [extracellular space] <-> Calcium [periplasm]. Calcium (Ca+2) transport via diffusion (extracellular to periplasm) (EC 3.6.3.8), encoded by WP_024774865.1.
- Cadmium [extracellular space] <-> Cadmium [periplasm]. Cadmium (Cd+2) transport via diffusion (extracellular to periplasm), encoded by WP_024774865.1.
- Chloride [extracellular space] <-> Chloride [periplasm]. Chloride (Cl-1) transport via diffusion (extracellular to periplasm), encoded by WP_024774865.1.
- CO2 [extracellular space] <-> CO2 [periplasm]. CO2 transport via diffusion (extracellular to periplasm), encoded by WP_024774865.1.
- Co2+ [extracellular space] <-> Co2+ [periplasm]. Cobalt (Co+2) transport via diffusion (extracellular to periplasm), encoded by WP_024774865.1.
- Cu2+ [extracellular space] <-> Cu2+ [periplasm]. Copper (Cu+2) transport via diffusion (extracellular to periplasm), encoded by WP_024774865.1.
- D Arabinose [extracellular space] <-> D Arabinose [periplasm]. D-arabinose transport via diffusion (extracellular to periplasm), no gene assigned.
- Decanoate (n-C10:0) [extracellular space] <-> Decanoate (n-C10:0) [periplasm]. Decanoate transport via diffusion (extracellular to periplasm), no gene assigned.
- Ethanesulfonate [extracellular space] <-> Ethanesulfonate [periplasm]. Ethanesulfonate transport via diffusion (extracellular to periplasm), encoded by WP_024774865.1.
- Ethanol [extracellular space] <-> Ethanol [periplasm]. Ethanol transport via diffusion (extracellular to periplasm), encoded by WP_024774865.1.
- Fe2+ [extracellular space] <-> Fe2+ [periplasm]. Iron (II) transport via diffusion (extracellular to periplasm), encoded by WP_024774865.1.
- Fe3+ [extracellular space] <-> Fe3+ [periplasm]. Iron (III) transport via diffusion (extracellular to periplasm), encoded by WP_024774865.1.
- Formate [extracellular space] <-> Formate [periplasm]. Formate transport via diffusion (extracellular to periplasm), encoded by WP_024774865.1.
- Fumarate [extracellular space] <-> Fumarate [periplasm]. Fumarate transport via diffusion (extracellular to periplasm), no gene assigned.
- Glycerophosphoglycerol [extracellular space] <-> Glycerophosphoglycerol [periplasm]. Glycerophoglycerol transport via diffusion (extracellular to periplasm), no gene assigned.
- D-Glucuronate [extracellular space] <-> D-Glucuronate [periplasm]. D-glucuronat transport via diffusion (extracellular to periplasm), encoded by WP_024774865.1.
- Glycerol [extracellular space] <-> Glycerol [periplasm]. Glycerol transport via diffusion (extracellular to periplasm), encoded by WP_024774865.1.
- H2O [extracellular space] <-> H2O [periplasm]. H2O transport via diffusion (extracellular to periplasm), encoded by WP_024774865.1 (can also be spontaneous).
- Hydrogen sulfide [extracellular space] <-> Hydrogen sulfide [periplasm]. H2s transport via diffusion (extracellular to periplasm), no gene assigned.
- H2 [extracellular space] <-> H2 [periplasm]. Hydrogen transport via diffusion (extracellular to periplasm), encoded by WP_024774865.1.
- H+ [extracellular space] <-> H+ [periplasm]. Proton transport via diffusion (extracellular to periplasm), encoded by WP_024774865.1.
- Hexanoate (n-C6:0) [extracellular space] <-> Hexanoate (n-C6:0) [periplasm]. Hexanoate transport via diffusion (extracellular to periplasm), no gene assigned.
- Hypoxanthine [extracellular space] <-> Hypoxanthine [periplasm]. Hypoxanthine transport via diffusion (extracellular to periplasm), encoded by WP_024774865.1.
- L-Isoleucine [extracellular space] <-> L-Isoleucine [periplasm]. L-isoleucine transport via diffusion (extracellular to periplasm), encoded by WP_024774865.1.
- Isethionic acid [extracellular space] <-> Isethionic acid [periplasm]. Isethionate transport via diffusion (extracellular to periplasm), encoded by WP_024774865.1.
- Potassium [extracellular space] <-> Potassium [periplasm]. Potassium transport via diffusion (extracellular to periplasm), encoded by WP_024774865.1.
- L-alanine-L-glutamate [extracellular space] <-> L-alanine-L-glutamate [periplasm]. L-alanyl-L-glutamate transport via diffusion (extracellular to periplasm), no gene assigned.
- L-Leucine [extracellular space] <-> L-Leucine [periplasm]. L-leucine transport via diffusion (extracellular to periplasm), encoded by WP_024774865.1.
- Methanol [extracellular space] <-> Methanol [periplasm]. Methanol transport via diffusion (extracellular to periplasm), encoded by WP_024774865.1.
- Magnesium [extracellular space] <-> Magnesium [periplasm]. Magnesium (Mg+2) transport via diffusion (extracellular to periplasm), encoded by WP_024774865.1.
- Mn2+ [extracellular space] <-> Mn2+ [periplasm]. Manganese (Mn+2) transport via diffusion (extracellular to periplasm), encoded by WP_024774865.1.
- Methanesulfonate [extracellular space] <-> Methanesulfonate [periplasm]. Methanesulfonate transport via diffusion (extracellular to periplasm), encoded by WP_024774865.1.
- Sodium [extracellular space] <-> Sodium [periplasm]. Sodium transport via diffusion (extracellular to periplasm), encoded by WP_024774865.1.
- Ammonium [extracellular space] <-> Ammonium [periplasm]. Ammonia transport via diffusion (extracellular to periplasm), encoded by WP_024774865.1 (can also be spontaneous).
- Nickel [extracellular space] <-> Nickel [periplasm]. Nickel transport via diffusion (extracellular to periplasm), encoded by WP_024774865.1.
- Nitrite [extracellular space] <-> Nitrite [periplasm]. Nitrite transport via diffusion (extracellular to periplasm), encoded by WP_024774865.1.
- Nitrate [extracellular space] <-> Nitrate [periplasm]. Nitrate transport via diffusion (extracellular to periplasm), encoded by WP_024774865.1.
- Oxaloacetate [extracellular space] <-> Oxaloacetate [periplasm]. Oxaloacetate transport via diffusion extracellular to periplasm (EC 5.3.2.2), no gene assigned.
- Orotate [extracellular space] <-> Orotate [periplasm]. Orotate transport via diffusion (extracellular to periplasm), no gene assigned.
- Phosphate [extracellular space] <-> Phosphate [periplasm]. Phosphate transport via diffusion (extracellular to periplasm), encoded by WP_024774865.1.
- Propionate (n-C3:0) [extracellular space] <-> Propionate (n-C3:0) [periplasm]. Propionate transport via diffusion, encoded by WP_024774865.1.
- Putrescine [extracellular space] <-> Putrescine [periplasm]. Putrescine transport via diffusion (extracellular to periplasm), no gene assigned.
- Pyruvate [extracellular space] <-> Pyruvate [periplasm]. Pyruvate transport via diffusion (extracellular to periplasm), encoded by WP_024774865.1.
- Salmochelin-SX [extracellular space] <-> Salmochelin-SX [periplasm]. Salmochelin SX via diffusion extracellular to periplasm, no gene assigned.
- Sulfite [extracellular space] <-> Sulfite [periplasm]. Sulfite transport via diffusion (extracellular to periplasm), encoded by WP_024774865.1.
- Sulfate [extracellular space] <-> Sulfate [periplasm]. Sulfate transport via diffusion (extracellular to periplasm), encoded by WP_024774865.1.
- Sulfoacetate [extracellular space] <-> Sulfoacetate [periplasm]. Sulfoaceate transport via diffusion (extracellular to periplasm), encoded by WP_024774865.1.
- Taurine [extracellular space] <-> Taurine [periplasm]. Taurine transport via diffusion (extracellular to periplasm), encoded by WP_024774865.1.
- Thiosulfate [extracellular space] <-> Thiosulfate [periplasm]. Thiosulfate transport via diffusion (extracellular to periplasm), encoded by WP_024774865.1.
- L-Valine [extracellular space] <-> L-Valine [periplasm]. L-valine transport via diffusion (extracellular to periplasm), encoded by WP_024774865.1.
- Zinc [extracellular space] <-> Zinc [periplasm]. Zinc (Zn+2) transport via diffusion (extracellular to periplasm), encoded by WP_024774865.1.